Organism: Phycicoccus endophyticus. Proteins placed by automatic annotation (unreviewed entries).

Sub-pathway: menaquinol from 1,4-dihydroxy-2-naphthoate
Step 1 of 2: 1,4-dihydroxy-2-naphthoate polyprenyltransferase (EC 2.5.1.74). Genes: menA (H9L10_10720, A0A7G9QZI9)
  an all-trans-polyprenyl diphosphate + 1,4-dihydroxy-2-naphthoate + H(+) = a 2-demethylmenaquinol + CO2 + diphosphate [RHEA:26478]
Step 2 of 2: demethylmenaquinone methyltransferase (EC 2.1.1.163). Genes: menG (H9L10_10660, A0A7G9QZH9)
  a 2-demethylmenaquinol + S-adenosyl-L-methionine = a menaquinol + S-adenosyl-L-homocysteine + H(+) [RHEA:42640]

Not placed at a step:
Member: o-succinylbenzoate synthase (EC 4.2.1.113). Genes: menC (H9L10_10695, A0A7G9QZI4)
  (1R,6R)-6-hydroxy-2-succinyl-cyclohexa-2,4-diene-1-carboxylate = 2-succinylbenzoate + H2O [RHEA:10196]
Member: 1,4-dihydroxy-2-naphthoyl-CoA synthase (EC 4.1.3.36). Genes: menB (H9L10_10700, A0A7G9QZI5)
  2-succinylbenzoyl-CoA + H(+) = 1,4-dihydroxy-2-naphthoyl-CoA + H2O [RHEA:26562]

Pathway: menaquinone biosynthesis (quinol/quinone metabolism) in Phycicoccus endophyticus.
